2-deoxy-D-ribose 1-phosphate degradation in Dyadobacter frigoris

Class: Carbohydrate degradation. Proteins placed by automatic annotation (unreviewed entries).

Sub-pathway: D-glyceraldehyde 3-phosphate and acetaldehyde from 2-deoxy-alpha-D-ribose 1-phosphate
Step 2 of 2: deoxyribose-phosphate aldolase (EC 4.1.2.4). Genes: deoC (FDK13_00870, A0A4U6DBR3)
  2-deoxy-D-ribose 5-phosphate = D-glyceraldehyde 3-phosphate + acetaldehyde [RHEA:12821]
